MapMan bin: Photosynthesis > calvin cycle > ribulose-1,5-bisphosphat carboxylase/oxygenase (RuBisCo) activity > RuBisCo assembly > assembly factor (RbcX)
Species: Brassica rapa
Database: MapMan bin assignment (PLAZA 5.0)
Identifier: 1.2.1.2.4
Parent bin: Photosynthesis > calvin cycle > ribulose-1,5-bisphosphat carboxylase/oxygenase (RuBisCo) activity > RuBisCo assembly

Genes assigned to this bin (4):
- BraA02t05537Z
- BraA03t10284Z
- BraA09t38213Z
- BraA10t44065Z
